Pathway: Vancomycin resistance - Auritidibacter ignavus
KEGG pathway aig01502
Organism: Auritidibacter ignavus (Prokaryotes > Bacteria > Actinomycetota > Auritidibacter)
Genes are placed on KEGG's reference pathway by orthology. The organism may not use every step.
Only part of this genome's gene assignments is listed here.
Class: Human Diseases > Drug resistance: antimicrobial

Vancomycin (VCM) is a glycopeptide antibiotic agent that inhibits the synthesis of peptidolgycan in the production of bacterial cell walls. It is active in most Gram-positive bacteria and acts by binding to the D-Ala-D-Ala C-terminus of pentapeptide, thus blocking the addition of subunits to the peptidoglycan backbone. The resistance to VCM was first described among enterococci in the late 1980s in Europe. Subsequently, vancomycin-resistant enteococci (VRE) have been observed in many countries. The genes encoding resistance are carried on plasmids that can tranfer themselves from cell to cell and on tranponsons that can jump from plamids to the chromosome. Up to now, at least six resistance operon types are characterized, namely VanA, VanB, VanC, VanD, VanE and VanG. The VanA and VanB operons are detected on plasmids or in the chromosome, whereas the rest are found in the chromosome. In addition, Streptomyces, which is non-pathogenic, non-glycopeptide-producing actinomycete, also shows high-level resistance to VCM. In Streptomyces, novel genes (vanK and vanJ) are characterized with no counterparts found in the resistance clusters of pathogenic bacteria. The expression of vancomycin resistance pathway is induced by the VanS-VanR two component system, and D-Ala-D-Lac or D-Ala-D-Ser dipsipeptides are formed in place of D-Ala-D-Ala dipeptide. Thus, VCM cannot bind to pentadepsipeptide[D-Lac] or pentadepsipeptide[D-Ser]. The D-Ala-D-Lac variation shows high levels of resistance to VCM, especially in VanA type, wheras the D-Ala-D-Ser variation shows low levels of resistance. The modified pepidoglycan can interact with cross-linking enzymes (PBPs), thus cell wall is successfully formed.

Interactions and regulation (reference wiring, genes placed by orthology):
Vancomycin is linked to QDX25_10095 [vanSAc] (relation type not given).

Genes:
mraY (QDX25_04135): phospho-N-acetylmuramoyl-pentapeptide-transferase [K01000; EC 2.7.8.13]
alr (QDX25_12500): alanine racemase [K01775; EC 5.1.1.1]
QDX25_01330: D-alanine--D-alanine ligase [K01921; EC 6.3.2.4]
murF (QDX25_04140): UDP-N-acetylmuramoyl-tripeptide--D-alanyl-D-alanine ligase [K01929; EC 6.3.2.10]
murG (QDX25_04120): undecaprenyldiphospho-muramoylpentapeptide beta-N-acetylglucosaminyltransferase [K02563; EC 2.4.1.227]
QDX25_12475: M15 family metallopeptidase [K07260; EC 3.4.17.14]
QDX25_10095: HAMP domain-containing sensor histidine kinase [K18351; EC 2.7.13.3]
